# Cellular respiration > glycolysis > cytosolic glycolysis > phosphofructokinase activities

Organism: Panicum hallii
Source: MapMan bin assignment (PLAZA 5.0)

Cellular respiration > glycolysis > cytosolic glycolysis > phosphofructokinase activities > ATP-dependent phosphofructokinase (5):
Pahal.3G144500 Pahal.3G207300 Pahal.4G324800 Pahal.5G166600 Pahal.5G505400

Cellular respiration > glycolysis > cytosolic glycolysis > phosphofructokinase activities > pyrophosphate-dependent phosphofructokinase (6):
Pahal.1G370500, Pahal.2G216000, Pahal.4G240800, Pahal.4G273900, Pahal.5G533200, Pahal.6G152500

Identifier: 2.1.1.1
Parent bin: Cellular respiration > glycolysis > cytosolic glycolysis
Child terms with annotated genes: Cellular respiration > glycolysis > cytosolic glycolysis > phosphofructokinase activities > ATP-dependent phosphofructokinase (5); Cellular respiration > glycolysis > cytosolic glycolysis > phosphofructokinase activities > pyrophosphate-dependent phosphofructokinase (6)
